L-glutamate biosynthesis via GLT pathway in Daphnia magna

Class: Amino-acid biosynthesis. Proteins placed by automatic annotation (unreviewed entries).

Sub-pathway: L-glutamate from 2-oxoglutarate and L-glutamine (NAD(+) route)
Step 1 of 1: glutamate synthase (NADH) (EC 1.4.1.14). Genes: APZ42_019999 (A0A162CE36)
  2 L-glutamate + NAD(+) = L-glutamine + 2-oxoglutarate + NADH + H(+) [RHEA:13753]
